DNA replication in Nocardioides zhouii

Class: Genetic information processing. Proteins placed by automatic annotation (unreviewed entries).

Member: ribonucleoside-diphosphate reductase (EC 1.17.4.1). Genes: EUA94_05670 (A0A4Q2T5V2), EUA94_05675 (A0A4Q2T8N7)
  a 2'-deoxyribonucleoside 5'-diphosphate + [thioredoxin]-disulfide + H2O = a ribonucleoside 5'-diphosphate + [thioredoxin]-dithiol [RHEA:23252]
